EMBL GEMs Thermodesulfobium narugense DSM 14796: Nucleotide Metabolism
Organism: Thermodesulfobium narugense DSM 14796
6 reactions and 5 genes.
The model file names no subsystems; reactions are grouped by the subsystem or pathway that their identifiers have in BiGG, VMH, KEGG or MetaCyc, so a group may be only a fragment of its pathway.

- AMP + Inorganic triphosphate <=> ADP + Diphosphate in the cytosol. Adenylate kinase (Inorganic triphosphate) (EC 2.7.4.3), encoded by WP_013756932.1.
- CMP + H+ + H2O => Ammonium + UMP in the cytosol. CMP deaminase (EC 3.5.4.12), encoded by WP_013755951.1.
- ATP + Ammonium + UTP => ADP + CTP + 2 H+ + Phosphate in the cytosol. CTP synthase  NH3 (EC 6.3.4.2), encoded by WP_013756832.1.
- H+ + H2O + 5-Methylcytosine <=> Ammonium + Thymine in the cytosol. 5-Methylcytosine aminohydrolase (EC 3.5.4.1), encoded by WP_013755674.1.
- NADP+ => NMN + 3',5'-cyclic adenosine monophosphate-2'-phosphate in the cytosol. Nicotinamide adenine dinucleotide phosphate cyclase, encoded by WP_013756841.1.
- H2O + 3',5'-cyclic adenosine monophosphate-2'-phosphate => CAMP + H+ + Phosphate in the cytosol. 3',5'-cyclic adenylate-2'-phosphate 2'-phosphatase, no gene assigned.